S-adenosylmethioninamine biosynthesis in Arenimonas terrae

Class: Amine and polyamine biosynthesis. Proteins placed by automatic annotation (unreviewed entries).

Sub-pathway: S-adenosylmethioninamine from S-adenosyl-L-methionine
Step 1 of 1: adenosylmethionine decarboxylase (EC 4.1.1.50). Genes: speD (E1B00_07500, A0A5C4RWD4)
  S-adenosyl-L-methionine + H(+) = S-adenosyl 3-(methylsulfanyl)propylamine + CO2 [RHEA:15981]
